Organism: Cenchrus purpureus
Source: MapMan bin assignment (PLAZA 5.0)

Genes assigned to this bin (6):
GWHGAORA022132, GWHGAORA022162, GWHGAORA062406, GWHGAORA033198, GWHGAORA064860, GWHGAORA048657

MapMan bin: Protein biosynthesis > ribosome biogenesis > small ribosomal subunit (SSU) > SSU proteome > component RPS5
Identifier: 17.1.3.1.6
Parent bin: Protein biosynthesis > ribosome biogenesis > small ribosomal subunit (SSU) > SSU proteome
